Nonribosomal peptide structures - Paucilactobacillus hokkaidonensis
KEGG pathway lho01054
Organism: Paucilactobacillus hokkaidonensis (Prokaryotes > Bacteria > Bacilli > Paucilactobacillus)
Derived from the reference map by orthology, which does not show that the pathway is active here.
Class: Metabolism > Metabolism of terpenoids and polyketides

## Genes
LOOC260_121690: aspartate racemase [K01779; EC 5.1.1.13]
LOOC260_122580: aspartate racemase [K01779; EC 5.1.1.13]

## Compounds on the reference map, across all species
L-Serine; Viomycin; Bleomycin B2; Microcystin LR; Gramicidin S; Pristinamycin IA; Mycosubtilin; Tyrocidine; Fengycin; Surfactin; Lichenysin D; Iturin A; Bacillomycin D; Syringomycin; Bacitracin A; Aminomalonyl-[acp]; Colibactin
